A KEGG organism pathway
Organism: Mycolicibacterium gadium (Prokaryotes > Bacteria > Actinomycetota > Mycolicibacterium)
Projected from a reference pathway through KEGG orthologs, so not all of it need apply to this organism.

## Genes
  ssb (MGAD_42860): single-stranded DNA-binding protein [K03111]
  MGAD_58080: single-stranded DNA-binding protein [K03111]
  recF (MGAD_42370): DNA replication and repair protein RecF [K03629]
  recO (MGAD_01780): DNA repair protein RecO [K03584]
  recR (MGAD_39350): recombination protein RecR [K06187]
  recA (MGAD_15350): protein RecA [K03553]
  MGAD_05280: DNA polymerase I [K02335; EC 2.7.7.7]
  ruvA (MGAD_13750): Holliday junction ATP-dependent DNA helicase RuvA [K03550]
  ruvB (MGAD_13740): Holliday junction ATP-dependent DNA helicase RuvB [K03551; EC 5.6.2.4]
  ruvC (MGAD_13760): crossover junction endodeoxyribonuclease RuvC [K01159; EC 3.1.21.10]
  recG (MGAD_18080): ATP-dependent DNA helicase RecG [K03655; EC 5.6.2.4]
  recB (MGAD_29110): RecBCD enzyme subunit RecB [K03582; EC 3.1.11.5]
  recC (MGAD_29100): RecBCD enzyme subunit RecC [K03583; EC 3.1.11.5]
  recD (MGAD_29120): RecBCD enzyme subunit RecD [K03581; EC 3.1.11.5]
  dnaE1 (MGAD_11430): DNA-directed DNA polymerase [K02337; EC 2.7.7.7]
  dnaN (MGAD_42390): DNA polymerase III subunit beta [K02338; EC 2.7.7.7]
  MGAD_39410: hypothetical protein [K02343; EC 2.7.7.7]
  MGAD_01200: hypothetical protein [K02340; EC 2.7.7.7]
  MGAD_38440: hypothetical protein [K02341; EC 2.7.7.7]
  MGAD_04430: hypothetical protein [K02342; EC 2.7.7.7]
  MGAD_39300: DNA polymerase III subunit epsilon [K02342; EC 2.7.7.7]
  priA_2 (MGAD_12460): putative primosomal protein N' [K04066; EC 5.6.2.4]

Name of this pathway: Homologous recombination - Mycolicibacterium gadium
KEGG pathway mgad03440
Class: Genetic Information Processing > Replication and repair
